Pathway: Glutathione metabolism - Stenotrophomonas pavanii
KEGG pathway spaq00480
Organism: Stenotrophomonas pavanii (Prokaryotes > Bacteria > other Gammaproteobacteria > Stenotrophomonas)
The steps and any description are KEGG's general ones. This genome's genes are matched to them by orthology.
Only part of this genome's gene assignments is listed here.
Class: Metabolism > Metabolism of other amino acids

[Reactions]
gamma-L-Glutamyl-L-cysteine => Glutathione. ATP + gamma-L-Glutamyl-L-cysteine + Glycine <=> ADP + Orthophosphate + Glutathione (R00497, EC 6.3.2.3). Catalysed by glutathione synthase: gshB (STNY_R32610).
NADPH + Glutathione disulfide => NADP+ + Glutathione. 2 Glutathione + NADP+ <=> Glutathione disulfide + NADPH + H+ (R00115, EC 1.8.1.7). Catalysed by glutathione reductase (NADPH): gorA (STNY_R30590).
Glutathione => Glutathione disulfide. Hydrogen peroxide + 2 Glutathione <=> Glutathione disulfide + 2 H2O (R00274, EC 1.11.1.9). Catalysed by glutathione peroxidase: STNY_R42120.
Glutathione => Cys-Gly + L-Glutamate. Glutathione + H2O <=> Cys-Gly + L-Glutamate (R00494, EC 3.4.19.13). Catalysed by gamma-glutamyltranspeptidase / glutathione hydrolase: ggt (STNY_R16720), ggt (STNY_R35400).
Glutathione + L-Amino acid => (5-L-Glutamyl)-L-amino acid + Cys-Gly. Glutathione + L-Amino acid <=> Cys-Gly + (5-L-Glutamyl)-L-amino acid (R01262, EC 2.3.2.2). Catalysed by gamma-glutamyltranspeptidase / glutathione hydrolase: ggt.
RX + Glutathione => R-S-Glutathione. RX + Glutathione <=> Halide + R-S-Glutathione (R03522, EC 2.5.1.18). Catalysed by glutathione S-transferase: STNY_R08590, STNY_R14800, STNY_R17380, STNY_R28300, STNY_R28420, STNY_R33660, STNY_R37670, STNY_R38050, STNY_R42150.
R-S-Glutathione => R-S-Cysteinylglycine + L-Glutamate. R-S-Glutathione + H2O <=> R-S-Cysteinylglycine + L-Glutamate (R03916, EC 2.3.2.2). Catalysed by gamma-glutamyltranspeptidase / glutathione hydrolase: ggt.
NADP+ => NADPH. 6-Phospho-D-gluconate + NADP+ <=> D-Ribulose 5-phosphate + CO2 + NADPH + H+ (R01528, EC 1.1.1.44). Catalysed by 6-phosphogluconate dehydrogenase: gnd (STNY_R36530).
NADP+ => NADPH. beta-D-Glucose 6-phosphate + NADP+ <=> D-Glucono-1,5-lactone 6-phosphate + NADPH + H+ (R02736, EC 1.1.1.363, 1.1.1.49). Catalysed by glucose-6-phosphate 1-dehydrogenase: zwf (STNY_R16510).
Putrescine => Spermidine. S-Adenosylmethioninamine + Putrescine <=> 5'-Methylthioadenosine + Spermidine (R01920, EC 2.5.1.16). Catalysed by spermidine synthase: speE (STNY_R39560).
Cadaverine => Aminopropylcadaverine. S-Adenosylmethioninamine + Cadaverine <=> 5'-Methylthioadenosine + Aminopropylcadaverine (R08359, EC 2.5.1.16). Catalysed by spermidine synthase: speE.
